Cell cycle organisation > DNA replication > initiation > replicated DNA checkpoint protein (TopBP1)
Gossypium hirsutum, MapMan bin assignment (PLAZA 5.0)

Identifier: 13.2.2.4
Parent bin: Cell cycle organisation > DNA replication > initiation

Genes assigned to this bin (2):
- Gohir.D12G129700
- Gohir.A12G126200
